Drug metabolism - cytochrome P450 in unclassified Lachnoclostridium (metagenomic species pangenome msp_0750)
Subsystem of Gut microbiome atlas model msp_0750, a genome-scale metabolic model of unclassified Lachnoclostridium (metagenomic species pangenome msp_0750). It holds 3 reactions.
The model file names no subsystems; reactions are grouped by the subsystem or pathway that their identifiers have in BiGG, VMH, KEGG or MetaCyc, so a group may be only a fragment of its pathway.

1. didemethylcitalopram:oxygen (rxn11875), EC 1.4.3.4
   H2O + O2 + Didemethylcitalopram => NH3 + H2O2 + Citalopram aldehyde  (cytosol)

2. Citalopram:oxygen oxidoreductase(deaminating)(flavin-containing) (rxn12038), EC 1.4.3.4
   H2O + O2 + Citalopram => H2O2 + (CH3)2NH + Citalopram aldehyde  (cytosol)

3. Demethylcitalopram:oxygen (rxn12039), EC 1.4.3.4
   H2O + O2 + Demethylcitalopram => H2O2 + Methanamine + Citalopram aldehyde  (cytosol)